Pectin degradation in Actinoplanes lutulentus

Class: Glycan metabolism. Proteins placed by automatic annotation (unreviewed entries).

Sub-pathway: 2-dehydro-3-deoxy-D-gluconate from pectin
Step 1 of 5: pectinesterase (EC 3.1.1.11). Genes: B0I29_108145 (A0A327ZC76), B0I29_103105 (A0A327ZI16), B0I29_101600 (A0A327ZLS1)
  [(1->4)-alpha-D-galacturonosyl methyl ester](n) + n H2O = [(1->4)-alpha-D-galacturonosyl](n) + n methanol + n H(+) [RHEA:22380]
